MapMan bin: Secondary metabolism > phenolics > flavonoid biosynthesis > anthocyanidins > dihydroflavonol 4-reductase
Species: Glycine max
Database: MapMan bin assignment (PLAZA 5.0)
Identifier: 9.2.2.10.1
Parent bin: Secondary metabolism > phenolics > flavonoid biosynthesis > anthocyanidins

Genes assigned to this bin (3):
- LOC100778253 (bifunctional dihydroflavonol 4-reductase/flavanone 4-reductase-like)
- DFR1 (dihydroflavonol-4-reductase DFR1)
- DFR2 (dihydroflavonol-4-reductase)
